Organism: Utricularia gibba
Source: MapMan bin assignment (PLAZA 5.0)

Phase (7):
unitig_88.g27632, unitig_744.g24366, unitig_748.g7284, unitig_21.g20865, unitig_744.g24289, unitig_748.g8607, unitig_22.g6395

Phase (5):
unitig_0.g1300, unitig_37.g12635, unitig_699.g19530, unitig_8.g2893, unitig_8.g4492

MapMan bin: Carbohydrate metabolism > oxidative pentose phosphate pathway
Identifier: 3.9
Parent bin: Carbohydrate metabolism
Child terms with annotated genes: Carbohydrate metabolism > oxidative pentose phosphate pathway > oxidative phase (7); Carbohydrate metabolism > oxidative pentose phosphate pathway > non-oxidative phase (5)
